Exopolysaccharide biosynthesis - Jejuibacter calystegiae
KEGG pathway izh00543
Organism: Jejuibacter calystegiae (Prokaryotes > Bacteria > Enterobacteria > Jejuibacter)
Genes are placed on KEGG's reference pathway by orthology. The organism may not use every step.
Class: Metabolism > Glycan biosynthesis and metabolism

[Genes]
wcaJ (FEM41_21535): undecaprenyl-phosphate glucose phosphotransferase [K03606; EC 2.7.8.31]
wcaI (FEM41_21550): colanic acid biosynthesis glycosyltransferase WcaI [K03208]
wcaF (FEM41_21570): colanic acid biosynthesis acetyltransferase WcaF [K03818; EC 2.3.1.-]
wcaE (FEM41_21575): colanic acid biosynthesis glycosyltransferase WcaE [K13683; EC 2.4.-.-]
wcaC (FEM41_21585): colanic acid biosynthesis glycosyltransferase WcaC [K13684; EC 2.4.-.-]
wcaB (FEM41_21590): colanic acid biosynthesis acetyltransferase WcaB [K03819; EC 2.3.1.-]
wcaA (FEM41_21595): colanic acid biosynthesis glycosyltransferase WcaA [K25875]
wcaL (FEM41_21520): colanic acid biosynthesis glycosyltransferase WcaL [K16703; EC 2.4.-.-]
wcaK (FEM41_21525): colanic acid biosynthesis pyruvyl transferase WcaK [K16710]
wecA (FEM41_06570): UDP-N-acetylglucosamine--undecaprenyl-phosphate N-acetylglucosaminephosphotransferase [K02851; EC 2.7.8.33, 2.7.8.35]
rffM (FEM41_06615): lipopolysaccharide N-acetylmannosaminouronosyltransferase [K02852; EC 2.4.1.180]
FEM41_06605: TDP-N-acetylfucosamine:lipid II N-acetylfucosaminyltransferase [K12582; EC 2.4.1.325]
pgaC (FEM41_01490): poly-beta-1,6 N-acetyl-D-glucosamine synthase [K11936; EC 2.4.1.-]
pgaD (FEM41_01495): poly-beta-1,6-N-acetyl-D-glucosamine biosynthesis protein PgaD [K11937]
cysE (FEM41_06170): serine O-acetyltransferase [K00640; EC 2.3.1.30]
